# Pyruvate metabolism - Shigella flexneri NCTC1 (serotype 2a)
KEGG pathway sft00620
Organism: Shigella flexneri NCTC1 (serotype 2a) (Prokaryotes > Bacteria > Enterobacteria > Shigella)
Genes are placed on KEGG's reference pathway by orthology. The organism may not use every step.
Class: Metabolism > Carbohydrate metabolism

Pyruvate oxidation, pyruvate => acetyl-CoA (module M00307, complete in this genome)
(1) Pyruvate + Thiamin diphosphate => 2-(alpha-Hydroxyethyl)thiamine diphosphate. Pyruvate + Thiamin diphosphate <=> 2-(alpha-Hydroxyethyl)thiamine diphosphate + CO2 (R00014, EC 1.2.4.1). Catalysed by pyruvate dehydrogenase E1 component: aceE (NCTC1_00112).
(2) 2-(alpha-Hydroxyethyl)thiamine diphosphate + Enzyme N6-(lipoyl)lysine <=> [Dihydrolipoyllysine-residue acetyltransferase] S-acetyldihydrolipoyllysine + Thiamin diphosphate (R03270, EC 1.2.4.1). Catalysed by pyruvate dehydrogenase E1 component: aceE.
(3) [Dihydrolipoyllysine-residue acetyltransferase] S-acetyldihydrolipoyllysine <=> Acetyl-CoA + Enzyme N6-(dihydrolipoyl)lysine. Acetyl-CoA + Enzyme N6-(dihydrolipoyl)lysine <=> CoA + [Dihydrolipoyllysine-residue acetyltransferase] S-acetyldihydrolipoyllysine (R02569, EC 2.3.1.12). Catalysed by pyruvate dehydrogenase E2 component (dihydrolipoyllysine-residue acetyltransferase): aceF (NCTC1_00113).
- Alternative to steps 1-3: Pyruvate => Acetyl-CoA. Pyruvate + CoA + NAD+ <=> Acetyl-CoA + CO2 + NADH + H+ (R00209, EC 1.2.1.104). Catalysed by pyruvate dehydrogenase E1 component: aceE; dihydrolipoyl dehydrogenase: lpd (NCTC1_00114); pyruvate dehydrogenase E2 component (dihydrolipoyllysine-residue acetyltransferase): aceF. Alternatively: 2 Reduced ferredoxin + Acetyl-CoA + CO2 + 2 H+ <=> 2 Oxidized ferredoxin + Pyruvate + CoA (R01196, EC 1.2.7.1). Catalysed by pyruvate-ferredoxin/flavodoxin oxidoreductase: ydbK (NCTC1_01958). Alternatively: Pyruvate + CoA + Oxidized flavodoxin <=> Acetyl-CoA + CO2 + Reduced flavodoxin (R10866, EC 1.2.8.1). Catalysed by pyruvate-ferredoxin/flavodoxin oxidoreductase: ydbK.
(4) Enzyme N6-(dihydrolipoyl)lysine <=> Enzyme N6-(lipoyl)lysine. Enzyme N6-(dihydrolipoyl)lysine + NAD+ <=> Enzyme N6-(lipoyl)lysine + NADH + H+ (R07618, EC 1.8.1.4). Catalysed by dihydrolipoyl dehydrogenase: lpd.

Phosphate acetyltransferase-acetate kinase pathway, acetyl-CoA => acetate (module M00579, complete in this genome)
(1) Acetyl-CoA <=> Acetyl phosphate. Acetyl-CoA + Orthophosphate <=> CoA + Acetyl phosphate (R00230, EC 2.3.1.8). Catalysed by phosphate acetyltransferase: pta (NCTC1_02608).
(2) Acetyl phosphate <=> Acetate. ATP + Acetate <=> ADP + Acetyl phosphate (R00315, EC 2.7.2.1). Catalysed by acetate kinase: ackA (NCTC1_02607).

CAM (Crassulacean acid metabolism), dark (module M00168, complete in this genome)
(1) Phosphoenolpyruvate + CO2 => Oxaloacetate. Orthophosphate + Oxaloacetate <=> H2O + Phosphoenolpyruvate + CO2 (R00345, EC 4.1.1.31). Catalysed by phosphoenolpyruvate carboxylase: ppc (NCTC1_04367).
(2) Oxaloacetate <=> (S)-Malate. (S)-Malate + NAD+ <=> Oxaloacetate + NADH + H+ (R00342, EC 1.1.1.37). Catalysed by malate dehydrogenase: mdh (NCTC1_03552).

Further reactions
- (S)-Malate <=> Pyruvate + CO2. (S)-Malate + NADP+ <=> Pyruvate + CO2 + NADPH + H+ (R00216, EC 1.1.1.40). Catalysed by malate dehydrogenase (oxaloacetate-decarboxylating)(NADP+): maeB (NCTC1_02754).
- Pyruvate <=> Phosphoenolpyruvate. ATP + Pyruvate + H2O <=> AMP + Phosphoenolpyruvate + Orthophosphate (R00199, EC 2.7.9.2). Catalysed by pyruvate, water dikinase: ppsA (NCTC1_01648).
- Phosphoenolpyruvate => Pyruvate. ATP + Pyruvate <=> ADP + Phosphoenolpyruvate (R00200, EC 2.7.1.40). Catalysed by pyruvate kinase: pykA (NCTC1_02019), pykF (NCTC1_01850).
- Acetyl phosphate => Acetate. Acetyl phosphate + H2O <=> Acetate + Orthophosphate (R00317, EC 3.6.1.7). Catalysed by acylphosphatase: yccX (NCTC1_01007).
- Acetyl-CoA + Formate <=> Pyruvate. Acetyl-CoA + Formate <=> CoA + Pyruvate (R00212, EC 2.3.1.54). Catalysed by formate C-acetyltransferase: pflB2 (NCTC1_00931), pflB1 (NCTC1_03419).
- Acetate <=> Acetyl adenylate. ATP + Acetate <=> Diphosphate + Acetyl adenylate (R00316, EC 6.2.1.1). Catalysed by acetyl-CoA synthetase: acs (NCTC1_04490).
- Acetyl adenylate <=> Acetyl-CoA. Acetyl adenylate + CoA <=> AMP + Acetyl-CoA (R00236, EC 6.2.1.1). Catalysed by acetyl-CoA synthetase: acs.
- Acetyl-CoA => Acetoacetyl-CoA. 2 Acetyl-CoA <=> CoA + Acetoacetyl-CoA (R00238, EC 2.3.1.9). Catalysed by acetyl-CoA C-acetyltransferase: thlA (NCTC1_03142).
- Acetyl-CoA => (S)-Malate. (S)-Malate + CoA <=> Acetyl-CoA + H2O + Glyoxylate (R00472, EC 2.3.3.9). Catalysed by malate synthase: aceB_2 (NCTC1_04433), glcB (NCTC1_03265).
- (S)-Malate <=> Pyruvate. (S)-Malate + NAD+ <=> Pyruvate + CO2 + NADH + H+ (R00214, EC 1.1.1.38). Catalysed by malate dehydrogenase (oxaloacetate-decarboxylating): sfcA (NCTC1_01891).
- Pyruvate => Acetate. Pyruvate + Ubiquinone + H2O <=> Acetate + Ubiquinol + CO2 (R03145, EC 1.2.5.1). Catalysed by pyruvate dehydrogenase (quinone): poxB (NCTC1_00826).
- Acetyl-CoA => Malonyl-CoA. ATP + Acetyl-CoA + HCO3- <=> ADP + Orthophosphate + Malonyl-CoA (R00742, EC 6.4.1.2). Catalysed by acetyl-CoA carboxylase, biotin carboxylase subunit: accC (NCTC1_03571); acetyl-CoA carboxylase carboxyl transferase subunit alpha: accA (NCTC1_00181); acetyl-CoA carboxylase carboxyl transferase subunit beta: accD (NCTC1_02627); acetyl-CoA carboxylase biotin carboxyl carrier protein: accB (NCTC1_03570).
- Acetyl-CoA => alpha-Isopropylmalate. alpha-Isopropylmalate + CoA <=> Acetyl-CoA + 3-Methyl-2-oxobutanoic acid + H2O (R01213, EC 2.3.3.13). Catalysed by 2-isopropylmalate synthase: leuA (NCTC1_00072).
- Pyruvate <=> (R)-Lactate. (R)-Lactate + Quinone <=> Pyruvate + Hydroquinone (R11591, EC 1.1.5.12). Catalysed by D-lactate dehydrogenase (quinone): dld (NCTC1_02437).
- (R)-Lactate <=> Pyruvate. (R)-Lactate + NAD+ <=> Pyruvate + NADH + H+ (R00704, EC 1.1.1.28). Catalysed by D-lactate dehydrogenase (quinone): dld; D-lactate dehydrogenase: idhA (NCTC1_01951).
- Oxaloacetate <=> Phosphoenolpyruvate. ATP + Oxaloacetate <=> ADP + Phosphoenolpyruvate + CO2 (R00341, EC 4.1.1.49). Catalysed by phosphoenolpyruvate carboxykinase (ATP): pckA (NCTC1_03702).
- Phosphoenolpyruvate => Pyruvate. Nucleoside triphosphate + Pyruvate <=> NDP + Phosphoenolpyruvate (R02320, EC 2.7.1.40). Catalysed by pyruvate kinase: pykA, pykF.
- (S)-Malate <=> Fumarate. (S)-Malate <=> Fumarate + H2O (R01082, EC 4.2.1.2). Catalysed by fumarate hydratase D: NCTC1_01848; fumarate hydratase, class I: fumA (NCTC1_01772), fumB (NCTC1_04458); fumarate hydratase, class II: fumC (NCTC1_01771); fumarate hydratase E: yggD (NCTC1_03212).
- Fumarate => Succinate. Quinone + Succinate <=> Hydroquinone + Fumarate (R02164, EC 1.3.5.1). Catalysed by succinate dehydrogenase flavoprotein subunit: frdA (NCTC1_04681); succinate dehydrogenase iron-sulfur subunit: frdB (NCTC1_04680); succinate dehydrogenase subunit C: frdC (NCTC1_04679); succinate dehydrogenase subunit D: frdD (NCTC1_04678).
- (S)-Malate <=> Oxaloacetate. (S)-Malate + FAD <=> Oxaloacetate + FADH2 (R01257, EC 1.1.5.4). Catalysed by malate dehydrogenase (quinone): mqo_1 (NCTC1_02520).
- (S)-Lactate => Pyruvate. (S)-Lactate + 2 Ferricytochrome c <=> Pyruvate + 2 Ferrocytochrome c + 2 H+ (R00196, EC 1.1.2.3). Catalysed by L-lactate dehydrogenase (cytochrome): lldD (NCTC1_03940).
- Ethanol <=> Acetaldehyde. Ethanol + NADP+ <=> Acetaldehyde + NADPH + H+ (R00746, EC 1.1.1.2). Catalysed by alcohol/geraniol dehydrogenase (NADP+): yjgB (NCTC1_04593).
- Acetaldehyde <=> Acetyl-CoA. Acetaldehyde + CoA + NAD+ <=> Acetyl-CoA + NADH + H+ (R00228, EC 1.2.1.10). Catalysed by acetaldehyde dehydrogenase / alcohol dehydrogenase: adhE (NCTC1_01310).
- Acetaldehyde <=> Acetate. Acetaldehyde + NADP+ + H2O <=> Acetate + NADPH + H+ (R00711, EC 1.2.1.-). Catalysed by aldehyde dehydrogenase: aldB (NCTC1_03922).
- Ethanol <=> Acetaldehyde. Ethanol + NAD+ <=> Acetaldehyde + NADH + H+ (R00754, EC 1.1.1.1). Catalysed by acetaldehyde dehydrogenase / alcohol dehydrogenase: adhE; alcohol dehydrogenase, propanol-preferring: adhP (NCTC1_01892); alcohol dehydrogenase: adhB (NCTC1_03923).
- (R)-S-Lactoylglutathione => (R)-Lactate. (R)-S-Lactoylglutathione + H2O <=> Glutathione + (R)-Lactate (R01736, EC 3.1.2.6). Catalysed by hydroxyacylglutathione hydrolase: gloB (NCTC1_00209), NCTC1_00961.
- (R)-Lactaldehyde <=> Methylglyoxal. (R)-Lactaldehyde + NAD+ <=> Methylglyoxal + NADH + H+ (R02527, EC 1.1.1.79). Catalysed by glyoxylate/hydroxypyruvate reductase: ycdW_1 (NCTC1_01068).
- Methylglyoxal => Pyruvate. Methylglyoxal + NAD+ + H2O <=> Pyruvate + NADH + H+ (R00203, EC 1.2.1.22). Catalysed by lactaldehyde dehydrogenase / glycolaldehyde dehydrogenase: aldA (NCTC1_01933).
- (S)-Lactaldehyde => (S)-Lactate. (S)-Lactaldehyde + NAD+ + H2O <=> (S)-Lactate + NADH + H+ (R01446, EC 1.2.1.22). Catalysed by lactaldehyde dehydrogenase / glycolaldehyde dehydrogenase: aldA.
- Methylglyoxal => (R)-Lactate. (R)-Lactate <=> Methylglyoxal + H2O (R09796, EC 4.2.1.130). Catalysed by D-lactate dehydratase / protein deglycase: yedU (NCTC1_02190).
- (R)-S-Lactoylglutathione <=> Methylglyoxal. (R)-S-Lactoylglutathione <=> Glutathione + Methylglyoxal (R02530, EC 4.4.1.5). Catalysed by lactoylglutathione lyase: gloA (NCTC1_01818).

Other genes on the map
- tkrA (NCTC1_03878): 2-ketogluconate reductase,Glyoxylate/hydroxypyruvate reductase B,bifunctional glyoxylate/hydroxypyruvate reductase B,Phosphoserine aminotransferase,phosphoglycerate dehydrogenase,D-isomer specific 2-hydroxyacid dehydrogenase, NAD binding domain [K00090; EC 1.1.1.79, 1.1.1.81, 1.1.1.215]

Modules complete in this genome
- Phosphate acetyltransferase-acetate kinase pathway, acetyl-CoA => acetate (M00579)
- CAM (Crassulacean acid metabolism), dark (M00168)
- Pyruvate oxidation, pyruvate => acetyl-CoA (M00307)
